A KEGG organism pathway
Organism: Streptomyces phaeolivaceus (Prokaryotes > Bacteria > Actinomycetota > Streptomyces)
Projected from a reference pathway through KEGG orthologs, so not all of it need apply to this organism.

## Genes
  F9278_10515: anthranilate synthase component I [K01657; EC 4.1.3.27]
  F9278_10905: 3-deoxy-7-phosphoheptulonate synthase class II [K01626; EC 2.5.1.54]
  F9278_17845: 3-deoxy-7-phosphoheptulonate synthase class II [K01626; EC 2.5.1.54]
  F9278_45700: 3-deoxy-7-phosphoheptulonate synthase [K01626; EC 2.5.1.54]
  F9278_10925: phenazine-specific anthranilate synthase component I [K13063; EC 2.6.1.86]
  F9278_36965: response regulator [K07667]
  F9278_29005: glutamate decarboxylase [K01580; EC 4.1.1.15]
  F9278_06785: extracellular solute-binding protein [K02055]
  F9278_06775: ABC transporter permease subunit [K02053]
  F9278_06780: ABC transporter permease subunit [K02054]
  F9278_06770: ABC transporter ATP-binding protein [K02052]
  F9278_00605: ABC transporter substrate-binding protein [K01999]
  F9278_10250: branched-chain amino acid ABC transporter substrate-binding protein [K01999]
  F9278_20835: ABC transporter substrate-binding protein [K01999]
  F9278_41585: ABC transporter substrate-binding protein [K01999]
  F9278_00600: branched-chain amino acid ABC transporter permease [K01997]
  F9278_10255: branched-chain amino acid ABC transporter permease [K01997]
  F9278_41590: branched-chain amino acid ABC transporter permease [K01997]
  F9278_45610: branched-chain amino acid ABC transporter permease [K01997]
  F9278_00595: branched-chain amino acid ABC transporter permease [K01998]
  F9278_10260: branched-chain amino acid ABC transporter permease [K01998]
  F9278_41595: branched-chain amino acid ABC transporter ATP-binding protein/permease [K01995, K01998]
  F9278_45615: branched-chain amino acid ABC transporter permease [K01998]
  F9278_00610: ATP-binding cassette domain-containing protein [K01995, K01996]
  F9278_10265: ABC transporter ATP-binding protein [K01995]
  F9278_45605: ABC transporter ATP-binding protein [K01995]
  F9278_08595: ATP-binding cassette domain-containing protein [K01996]
  F9278_10270: ABC transporter ATP-binding protein [K01996]
  F9278_41600: ABC transporter ATP-binding protein [K01996]
  F9278_45600: ABC transporter ATP-binding protein [K01996]
  F9278_03730: polysaccharide lyase family 1 protein [K01728; EC 4.2.2.2]
  F9278_05490: pectate lyase [K01051; EC 3.1.1.11]
  F9278_09455: pectate lyase [K01728; EC 4.2.2.2]
  F9278_09490: pectate lyase [K01728; EC 4.2.2.2]
  F9278_24655: polysaccharide lyase family 1 protein [K01728; EC 4.2.2.2]
  F9278_02300: acyl-CoA synthetase [K01897; EC 6.2.1.3]
  F9278_10990: long-chain fatty acid--CoA ligase [K01897; EC 6.2.1.3]
  F9278_13955: long-chain fatty acid--CoA ligase [K01897; EC 6.2.1.3]
  F9278_16175: AMP-binding protein [K01897; EC 6.2.1.3]
  F9278_29880: AMP-binding protein [K01897; EC 6.2.1.3]
  F9278_39810: long-chain fatty acid--CoA ligase [K01897; EC 6.2.1.3]
  F9278_43815: long-chain fatty acid--CoA ligase [K01897; EC 6.2.1.3]
  F9278_27180: Crp/Fnr family transcriptional regulator [K10914]
  F9278_37825: Crp/Fnr family transcriptional regulator [K10914]
  F9278_05380: cellulase family glycosylhydrolase [K01218; EC 3.2.1.78]
  F9278_22380: GTP cyclohydrolase II [K01497; EC 3.5.4.25]
  ribA (F9278_40075): GTP cyclohydrolase II [K01497; EC 3.5.4.25]
  F9278_32670: ABC transporter substrate-binding protein [K15580]
  F9278_32675: ABC transporter permease [K15581]
  F9278_32680: ABC transporter permease [K15582]
  F9278_32685: ABC transporter ATP-binding protein [K15583]
  F9278_32690: dipeptide ABC transporter ATP-binding protein [K10823]
  F9278_01175: ABC transporter substrate-binding protein [K02035]
  F9278_02335: ABC transporter substrate-binding protein [K02035]
  F9278_03985: ABC transporter substrate-binding protein [K02035]
  F9278_06210: peptide-binding protein [K02035]
  F9278_07905: ABC transporter substrate-binding protein [K02035]
  F9278_07910: peptide-binding protein [K02035]
  F9278_31415: peptide-binding protein [K02035]
  F9278_32605: ABC transporter family substrate-binding protein [K02035]
  F9278_32625: ABC transporter substrate-binding protein [K02035]
  F9278_32660: ABC transporter substrate-binding protein [K02035]
  F9278_34745: ABC transporter substrate-binding protein [K02035]
  F9278_41740: ABC transporter substrate-binding protein [K02035]
  F9278_42315: hypothetical protein [K02035]
  F9278_43380: ABC transporter substrate-binding protein [K02035]
  F9278_01180: ABC transporter permease [K02033]
  F9278_02340: ABC transporter permease [K02033]
  F9278_03990: ABC transporter permease [K02033]
  F9278_13715: ABC transporter permease [K02033]
  F9278_32630: ABC transporter permease [K02033]
  F9278_32655: ABC transporter permease [K02033]
  F9278_34750: ABC transporter permease [K02033]
  F9278_41745: ABC transporter permease [K02033]
  F9278_42310: ABC transporter permease [K02033]
  F9278_43385: ABC transporter permease subunit [K02033]
  F9278_01185: ABC transporter permease [K02034]
  F9278_02345: ABC transporter permease [K02034]
  F9278_03995: ABC transporter permease [K02034]
  F9278_13720: dipeptide/oligopeptide/nickel ABC transporter permease/ATP-binding protein [K02031]
  F9278_32620: ABC transporter permease [K02034]
  F9278_32665: ABC transporter permease [K02034]
  F9278_34740: ABC transporter permease [K02034]
  F9278_41750: ABC transporter permease [K02034]
  F9278_42305: dipeptide/oligopeptide/nickel ABC transporter permease/ATP-binding protein [K02031]
  F9278_01190: ABC transporter ATP-binding protein [K02031]
  F9278_02350: ABC transporter ATP-binding protein [K02031]
  F9278_04000: ABC transporter ATP-binding protein [K02031]
  F9278_32635: ABC transporter ATP-binding protein [K02031]
  F9278_34755: ABC transporter ATP-binding protein [K02031]
  F9278_41755: ABC transporter ATP-binding protein [K02031]
  F9278_13725: ABC transporter ATP-binding protein [K02032]
  F9278_32640: ATP-binding cassette domain-containing protein [K02032]
  F9278_41760: ABC transporter ATP-binding protein [K02032]
  F9278_17215: YidC/Oxa1 family membrane protein insertase [K03217]
  yidC (F9278_24375): membrane protein insertase YidC [K03217]
  F9278_38060: S8 family serine peptidase [K14645; EC 3.4.21.-]
  secE (F9278_30485): preprotein translocase subunit SecE [K03073]
  secG (F9278_09820): preprotein translocase subunit SecG [K03075]
  secY (F9278_30740): preprotein translocase subunit SecY [K03076]
  yajC (F9278_07050): preprotein translocase subunit YajC [K03210]
  secA (F9278_18380): preprotein translocase subunit SecA [K03070; EC 7.4.2.8]
  ftsY (F9278_35340): signal recognition particle-docking protein FtsY [K03110]
  F9278_35375: signal recognition particle protein [K03106; EC 3.6.5.4]
  F9278_40405: phospholipase C, phosphocholine-specific [K01114; EC 3.1.4.3]
  F9278_14760: lantibiotic dehydratase [K20483; EC 3.13.2.4]
  F9278_23705: lantibiotic dehydratase [K20483; EC 3.13.2.4]
  F9278_14765: lanthionine synthetase C family protein [K20484; EC 3.13.2.4]
  F9278_23700: lanthionine synthetase C family protein [K20484; EC 3.13.2.4]

Name of this pathway: Quorum sensing - Streptomyces phaeolivaceus
KEGG pathway sphv02024
Class: Cellular Processes > Cellular community - prokaryotes

Quorum sensing (QS) is a regulatory system that allows bacteria to share information about cell density and adjust gene expression accordingly. All QS bacteria produce and release chemical signal molecules called autoinducers (AIs) that increase in concentration as a function of cell density. The most commonly studied AIs belong to one of the following three categories: acylated homoserine lactones, also referred to as AI-1, used by Gram-negative bacteria; peptide signals, used by Gram-positive bacteria; and AI-2, used by both Gram-negative and Gram-positive bacteria. QS can be divided into at least 4 steps: production of AIs by the bacterial cell; release of AIs, either actively or passively, into the surrounding environment; recognition of AIs by specific receptors; and leading to changes in gene regulation once they exceed a threshold concentration. The processes controlled by QS include virulence, competence, conjugation, antibiotic production, motility, sporulation, and biofilm formation.
